# Multi-process regulation > phosphatidylinositol and inositol phosphate system > biosynthesis > inositol phosphate kinase activities > inositol pentakisphosphate kinase (IPK1)

Organism: Oryza brachyantha
Source: MapMan bin assignment (PLAZA 5.0)

Genes assigned to this bin (1):
- LOC102721267 (inositol-pentakisphosphate 2-kinase IPK1)

Identifier: 27.5.1.5.1
Parent bin: Multi-process regulation > phosphatidylinositol and inositol phosphate system > biosynthesis > inositol phosphate kinase activities
